# Purine metabolism - Natrinema longum
KEGG pathway hlo00230
Organism: Natrinema longum (Prokaryotes > Archaea > Methanobacteriota > Natrinema)
The steps and any description are KEGG's general ones. This genome's genes are matched to them by orthology.
Class: Metabolism > Nucleotide metabolism

## De novo purine biosynthesis, PRPP + glutamine => IMP (module M00048, complete in this genome)
Step 1: 5-Phospho-alpha-D-ribose 1-diphosphate + L-Glutamine => 5-Phosphoribosylamine. 5-Phosphoribosylamine + Diphosphate + L-Glutamate <=> L-Glutamine + 5-Phospho-alpha-D-ribose 1-diphosphate + H2O (R01072, EC 2.4.2.14). Catalysed by amidophosphoribosyltransferase: purF (J0X27_17645).
Step 2: 5-Phosphoribosylamine => 5'-Phosphoribosylglycinamide. ATP + 5-Phosphoribosylamine + Glycine <=> ADP + Orthophosphate + 5'-Phosphoribosylglycinamide (R04144, EC 6.3.4.13). Catalysed by phosphoribosylamine---glycine ligase: purD (J0X27_02660).
Step 3: 5'-Phosphoribosylglycinamide => 5'-Phosphoribosyl-N-formylglycinamide. 10-Formyltetrahydrofolate + 5'-Phosphoribosylglycinamide <=> Tetrahydrofolate + 5'-Phosphoribosyl-N-formylglycinamide (R04325, EC 2.1.2.2). Catalysed by phosphoribosylglycinamide/phosphoribosylaminoimidazolecarboxamide formyltransferase: purH (J0X27_10090).
Step 4: 5'-Phosphoribosyl-N-formylglycinamide => 2-(Formamido)-N1-(5'-phosphoribosyl)acetamidine. ATP + 5'-Phosphoribosyl-N-formylglycinamide + L-Glutamine + H2O <=> ADP + Orthophosphate + 2-(Formamido)-N1-(5'-phosphoribosyl)acetamidine + L-Glutamate (R04463, EC 6.3.5.3). Catalysed by phosphoribosylformylglycinamidine synthase subunit PurS: purS (J0X27_17565); phosphoribosylformylglycinamidine synthase subunit PurQ / glutaminase: purQ (J0X27_17560); phosphoribosylformylglycinamidine synthase subunit PurL: purL (J0X27_15990).
Step 5: 2-(Formamido)-N1-(5'-phosphoribosyl)acetamidine => Aminoimidazole ribotide. ATP + 2-(Formamido)-N1-(5'-phosphoribosyl)acetamidine <=> ADP + Orthophosphate + Aminoimidazole ribotide (R04208, EC 6.3.3.1). Catalysed by phosphoribosylformylglycinamidine cyclo-ligase: J0X27_15825.
Step 6: Aminoimidazole ribotide => 5-Carboxyamino-1-(5-phospho-D-ribosyl)imidazole. ATP + Aminoimidazole ribotide + HCO3- <=> ADP + Orthophosphate + 5-Carboxyamino-1-(5-phospho-D-ribosyl)imidazole (R07404, EC 6.3.4.18). Catalysed by 5-(carboxyamino)imidazole ribonucleotide synthase: J0X27_03470.
Step 7: 5-Carboxyamino-1-(5-phospho-D-ribosyl)imidazole <=> 1-(5-Phospho-D-ribosyl)-5-amino-4-imidazolecarboxylate (R07405, EC 5.4.99.18). Catalysed by 5-(carboxyamino)imidazole ribonucleotide mutase: J0X27_03465.
Step 8: 1-(5-Phospho-D-ribosyl)-5-amino-4-imidazolecarboxylate <=> 1-(5'-Phosphoribosyl)-5-amino-4-(N-succinocarboxamide)-imidazole. ATP + 1-(5-Phospho-D-ribosyl)-5-amino-4-imidazolecarboxylate + L-Aspartate <=> ADP + Orthophosphate + 1-(5'-Phosphoribosyl)-5-amino-4-(N-succinocarboxamide)-imidazole (R04591, EC 6.3.2.6). Catalysed by phosphoribosylaminoimidazole-succinocarboxamide synthase: J0X27_17435.
Step 9: 1-(5'-Phosphoribosyl)-5-amino-4-(N-succinocarboxamide)-imidazole <=> 1-(5'-Phosphoribosyl)-5-amino-4-imidazolecarboxamide. 1-(5'-Phosphoribosyl)-5-amino-4-(N-succinocarboxamide)-imidazole <=> Fumarate + 1-(5'-Phosphoribosyl)-5-amino-4-imidazolecarboxamide (R04559, EC 4.3.2.2). Catalysed by adenylosuccinate lyase: purB (J0X27_10085).
Step 10: 1-(5'-Phosphoribosyl)-5-amino-4-imidazolecarboxamide => 1-(5'-Phosphoribosyl)-5-formamido-4-imidazolecarboxamide. 10-Formyltetrahydrofolate + 1-(5'-Phosphoribosyl)-5-amino-4-imidazolecarboxamide <=> Tetrahydrofolate + 1-(5'-Phosphoribosyl)-5-formamido-4-imidazolecarboxamide (R04560, EC 2.1.2.3). Catalysed by phosphoribosylglycinamide/phosphoribosylaminoimidazolecarboxamide formyltransferase: purH.
Step 11: 1-(5'-Phosphoribosyl)-5-formamido-4-imidazolecarboxamide <=> IMP. IMP + H2O <=> 1-(5'-Phosphoribosyl)-5-formamido-4-imidazolecarboxamide (R01127, EC 3.5.4.10). Catalysed by IMP cyclohydrolase: J0X27_09110.

## Adenine ribonucleotide biosynthesis, IMP => ADP,ATP (module M00049, complete in this genome)
Step 1: IMP => N6-(1,2-Dicarboxyethyl)-AMP. GTP + IMP + L-Aspartate <=> GDP + Orthophosphate + N6-(1,2-Dicarboxyethyl)-AMP (R01135, EC 6.3.4.4). Catalysed by adenylosuccinate synthase: J0X27_12715.
Step 2: N6-(1,2-Dicarboxyethyl)-AMP => AMP. N6-(1,2-Dicarboxyethyl)-AMP <=> Fumarate + AMP (R01083, EC 4.3.2.2). Catalysed by adenylosuccinate lyase: purB.
Step 3: AMP <=> ADP. ATP + AMP <=> 2 ADP (R00127, EC 2.7.4.3). Catalysed by adenylate kinase: J0X27_04570; adenylate kinase: J0X27_01595.
Step 4: ADP <=> ATP. ATP + NDP <=> ADP + Nucleoside triphosphate (R00331, EC 2.7.4.6). Catalysed by nucleoside-diphosphate kinase: ndk (J0X27_14740).

## Deoxyribonucleotide biosynthesis, ADP/GDP/CDP/UDP => dATP/dGTP/dCTP/dUTP (module M00053, complete in this genome)
Step 1: ADP => dADP. dADP + Thioredoxin disulfide + H2O <=> Thioredoxin + ADP (R02017, EC 1.17.4.1). Catalysed by ribonucleoside-diphosphate reductase alpha chain: J0X27_14110; ribonucleoside-diphosphate reductase beta chain: J0X27_08145, J0X27_12925, J0X27_13170, J0X27_14225.
Step 2: dADP <=> dATP. ATP + dADP <=> ADP + dATP (R01137, EC 2.7.4.6). Catalysed by nucleoside-diphosphate kinase: ndk.
Step 3: New starting compound: GDP => dGDP. dGDP + Thioredoxin disulfide + H2O <=> GDP + Thioredoxin (R02019, EC 1.17.4.1). Catalysed by ribonucleoside-diphosphate reductase alpha chain: J0X27_14110; ribonucleoside-diphosphate reductase beta chain: J0X27_08145, J0X27_12925, J0X27_13170, J0X27_14225.
Step 4: dGDP <=> dGTP. ATP + dGDP <=> ADP + dGTP (R01857, EC 2.7.4.6). Catalysed by nucleoside-diphosphate kinase: ndk.
Step 5: New starting compound: CDP => dCDP. dCDP + Thioredoxin disulfide + H2O <=> Thioredoxin + CDP (R02024, EC 1.17.4.1). Catalysed by ribonucleoside-diphosphate reductase alpha chain: J0X27_14110; ribonucleoside-diphosphate reductase beta chain: J0X27_08145, J0X27_12925, J0X27_13170, J0X27_14225.
Step 6: dCDP => dCTP. ATP + dCDP <=> ADP + dCTP (R02326, EC 2.7.4.6). Catalysed by nucleoside-diphosphate kinase: ndk.
Step 7: New starting compound: UDP => dUDP. dUDP + Thioredoxin disulfide + H2O <=> Thioredoxin + UDP (R02018, EC 1.17.4.1). Catalysed by ribonucleoside-diphosphate reductase alpha chain: J0X27_14110; ribonucleoside-diphosphate reductase beta chain: J0X27_08145, J0X27_12925, J0X27_13170, J0X27_14225.
Step 8: dUDP => dUTP. ATP + dUDP <=> ADP + dUTP (R02331, EC 2.7.4.6). Catalysed by nucleoside-diphosphate kinase: ndk.

## Guanine ribonucleotide biosynthesis, IMP => GDP,GTP (module M00050, partly present)
Step 1: IMP => Xanthosine 5'-phosphate. IMP + NAD+ + H2O <=> Xanthosine 5'-phosphate + NADH + H+ (R01130, EC 1.1.1.205). Catalysed by IMP dehydrogenase: guaB (J0X27_01435), J0X27_13635.
Step 2: Xanthosine 5'-phosphate => GMP. ATP + Xanthosine 5'-phosphate + Ammonia <=> AMP + Diphosphate + GMP (R01230, EC 6.3.5.2). Catalysed by GMP synthase (glutamine-hydrolysing): J0X27_02520, J0X27_05985, guaA (J0X27_06685). Alternatively: ATP + Xanthosine 5'-phosphate + L-Glutamine + H2O <=> AMP + Diphosphate + GMP + L-Glutamate (R01231, EC 6.3.5.2). Catalysed by GMP synthase (glutamine-hydrolysing): J0X27_02520, J0X27_05985, guaA.
Step 3: GMP <=> GDP. Reaction R00332. No gene is listed for this step.
Step 4: GDP <=> GTP. ATP + GDP <=> ADP + GTP (R00330, EC 2.7.4.6). Catalysed by nucleoside-diphosphate kinase: ndk.

## Further reactions
* IMP => Inosine. IMP + H2O <=> Inosine + Orthophosphate (R01126, EC 3.1.3.5). Catalysed by 5'/3'-nucleotidase: surE (J0X27_03230), surE (J0X27_16875).
* AMP => Adenosine. AMP + H2O <=> Adenosine + Orthophosphate (R00183, EC 3.1.3.5). Catalysed by 5'/3'-nucleotidase: surE.
* (S)-Allantoin <=> Allantoate. (S)-Allantoin + H2O <=> Allantoate (R02425, EC 3.5.2.5). Catalysed by allantoinase: allB (J0X27_05840).
* GMP => Guanosine. GMP + H2O <=> Guanosine + Orthophosphate (R01227, EC 3.1.3.5). Catalysed by 5'/3'-nucleotidase: surE.
* Guanosine <=> Guanine. Guanosine + Orthophosphate <=> Guanine + alpha-D-Ribose 1-phosphate (R02147, EC 2.4.2.15). Catalysed by guanosine phosphorylase: J0X27_12280.
* D-Ribose 5-phosphate => 5-Phospho-alpha-D-ribose 1-diphosphate. ATP + D-Ribose 5-phosphate <=> AMP + 5-Phospho-alpha-D-ribose 1-diphosphate (R01049, EC 2.7.6.1). Catalysed by ribose-phosphate pyrophosphokinase: J0X27_09555.
* 1-(5'-Phosphoribosyl)-5-amino-4-imidazolecarboxamide <=> 5-Amino-4-imidazolecarboxyamide. 1-(5'-Phosphoribosyl)-5-amino-4-imidazolecarboxamide + Diphosphate <=> 5-Amino-4-imidazolecarboxyamide + 5-Phospho-alpha-D-ribose 1-diphosphate (R04378, EC 2.4.2.7). Catalysed by adenine phosphoribosyltransferase: J0X27_04005, J0X27_06350.
* Adenine => Hypoxanthine. Adenine + H2O <=> Hypoxanthine + Ammonia (R01244, EC 3.5.4.2). Catalysed by adenine deaminase: J0X27_17510.
* dAMP <=> dADP. ATP + dAMP <=> ADP + dADP (R01547, EC 2.7.4.3). Catalysed by adenylate kinase: J0X27_04570; adenylate kinase: J0X27_01595.
* dAMP <=> Deoxyadenosine. dAMP + H2O <=> Deoxyadenosine + Orthophosphate (R02088, EC 3.1.3.5). Catalysed by 5'/3'-nucleotidase: surE.
* AMP <=> Adenine. AMP + Diphosphate <=> Adenine + 5-Phospho-alpha-D-ribose 1-diphosphate (R00190, EC 2.4.2.7). Catalysed by adenine phosphoribosyltransferase: J0X27_04005, J0X27_06350.
* Xanthosine 5'-phosphate => Xanthosine. Xanthosine 5'-phosphate + H2O <=> Xanthosine + Orthophosphate (R02719, EC 3.1.3.5). Catalysed by 5'/3'-nucleotidase: surE.
* Urea => HCO3- + Ammonia. Urea + 2 H2O <=> HCO3- + 2 Ammonia (R13420, EC 3.5.1.5). Catalysed by urease subunit alpha: ureC (J0X27_00290); urease subunit beta: J0X27_00285; urease subunit gamma: J0X27_00295.
* ADP => P1,P4-Bis(5'-adenosyl)tetraphosphate. ADP + ATP <=> Orthophosphate + P1,P4-Bis(5'-adenosyl)tetraphosphate (R00126, EC 2.7.7.53). Catalysed by ATP adenylyltransferase: J0X27_09955.
* ATP => 3',5'-Cyclic AMP. ATP <=> 3',5'-Cyclic AMP + Diphosphate (R00089, EC 4.6.1.1). Catalysed by adenylate cyclase, class 2: cyaB (J0X27_15695).
* dGTP => dGMP. dGTP + H2O <=> dGMP + Diphosphate (R01855, EC 3.6.1.-). Catalysed by XTP/dITP diphosphohydrolase: J0X27_13640.
* dGMP <=> Deoxyguanosine. dGMP + H2O <=> Deoxyguanosine + Orthophosphate (R01968, EC 3.1.3.5). Catalysed by 5'/3'-nucleotidase: surE.
* N6-Succino-2-amino-2'-deoxyadenylate => dZMP. N6-Succino-2-amino-2'-deoxyadenylate <=> dZMP + Fumarate (R12851, EC 4.3.2.2). Catalysed by adenylosuccinate lyase: purB.
* dZDP => dZTP. dZDP + ATP <=> dZTP + ADP (R12853, EC 2.7.4.6). Catalysed by nucleoside-diphosphate kinase: ndk.
* GTP => 3',5'-Cyclic GMP. GTP <=> 3',5'-Cyclic GMP + Diphosphate (R00434, EC 4.6.1.1). Catalysed by adenylate cyclase, class 2: cyaB.
* ITP => IDP. ITP + H2O <=> IDP + Orthophosphate (R00719, EC 3.6.1.73). Catalysed by inosine/xanthosine triphosphatase: J0X27_10825.
* IDP <=> ITP. ATP + IDP <=> ADP + ITP (R00722, EC 2.7.4.6). Catalysed by nucleoside-diphosphate kinase: ndk.
* ITP => IMP. ITP + H2O <=> IMP + Diphosphate (R00720, EC 3.6.1.66). Catalysed by XTP/dITP diphosphohydrolase: J0X27_13640.
* ADP-ribose => D-Ribose 5-phosphate. ADP-ribose + H2O <=> AMP + D-Ribose 5-phosphate (R01054, EC 3.6.1.13, 3.6.1.-). Catalysed by ADP-ribose diphosphatase: J0X27_07475, J0X27_12105.
* alpha-D-Ribose 1-phosphate <=> D-Ribose 5-phosphate (R01057, EC 5.4.2.2, 5.4.2.7). Catalysed by phosphomannomutase / phosphoglucomutase: glmM (J0X27_09565); phosphopentomutase: J0X27_01855.
* XTP => Xanthosine 5'-phosphate. XTP + H2O <=> Xanthosine 5'-phosphate + Diphosphate (R02720, EC 3.6.1.66). Catalysed by XTP/dITP diphosphohydrolase: J0X27_13640.
* dIDP <=> dITP. ATP + dIDP <=> ADP + dITP (R03530, EC 2.7.4.6). Catalysed by nucleoside-diphosphate kinase: ndk.
* dITP => 2'-Deoxyinosine 5'-phosphate. dITP + H2O <=> 2'-Deoxyinosine 5'-phosphate + Diphosphate (R03531, EC 3.6.1.66). Catalysed by XTP/dITP diphosphohydrolase: J0X27_13640.
* 3'-AMP => Adenosine. 3'-AMP + H2O <=> Adenosine + Orthophosphate (R01562, EC 3.1.3.6). Catalysed by 5'/3'-nucleotidase: surE.
* Guanosine 3'-phosphate => Guanosine. Guanosine 3'-phosphate + H2O <=> Guanosine + Orthophosphate (R02148, EC 3.1.3.6). Catalysed by 5'/3'-nucleotidase: surE.
* Adenylyl sulfate => P1,P4-Bis(5'-adenosyl)tetraphosphate. Adenylyl sulfate + ATP <=> Sulfate + P1,P4-Bis(5'-adenosyl)tetraphosphate (R01618, EC 2.7.7.53). Catalysed by ATP adenylyltransferase: J0X27_09955.

## Modules complete in this genome
* De novo purine biosynthesis, PRPP + glutamine => IMP (M00048)
* Adenine ribonucleotide biosynthesis, IMP => ADP,ATP (M00049)
* Deoxyribonucleotide biosynthesis, ADP/GDP/CDP/UDP => dATP/dGTP/dCTP/dUTP (M00053)
* PRPP biosynthesis, ribose-5P => PRPP (M00005)
